Organism: Entomoplasma freundtii. Proteins placed by automatic annotation (unreviewed entries).

Member: glucose-6-phosphate isomerase (EC 5.3.1.9). Genes: pgi (EFREU_v1c05070, A0A2K8NTM3)
  alpha-D-glucose 6-phosphate = beta-D-fructose 6-phosphate [RHEA:11816]
Member: triose-phosphate isomerase (EC 5.3.1.1). Genes: tpiA (EFREU_v1c01610, A0A2K8NSP7)
  D-glyceraldehyde 3-phosphate = dihydroxyacetone phosphate [RHEA:18585]

Pathway: gluconeogenesis (carbohydrate biosynthesis) in Entomoplasma freundtii.
